Pyruvate metabolism in Bacteroides ovatus ERR1203959
Subsystem of AGORA2 Bacteroides ovatus ERR1203959, a genome-scale metabolic model of Bacteroides ovatus ERR1203959, version 2.01. It holds 15 reactions and 16 genes.

- (R)-Acetoin + NAD+ → Diacetyl + H+ + NADH in the cytosol. acetoin dehydrogenase (EC 1.1.1.5), encoded by ERR1203959.contigs.RAST.CDS.4080.
- D-Glyceraldehyde + H+ + NADH ⇌ Glycerol + NAD+ in the cytosol. alcohol dehydrogenase (glycerol) (EC 1.1.1.1), encoded by ERR1203959.contigs.RAST.CDS.802.
- butanol + NAD+ ⇌ Butanal + H+ + NADH in the cytosol. alcohol dehydrogenase (butanol) (EC 1.1.1.-), encoded by ERR1203959.contigs.RAST.CDS.399 and unknown gene.
- 2 Ferricytochrome c + D-lactate → 2 Ferrocytochrome C + 2 H+ + Pyruvate in the cytosol. D-Lactate dehydrogenase irreversible (EC 1.1.2.4, 1.1.2.5), encoded by ERR1203959.contigs.RAST.CDS.4220.
- D-lactate + NAD+ ⇌ H+ + NADH + Pyruvate in the cytosol. D-Lactate Dehydrogenase (EC 1.1.1.28), encoded by ERR1203959.contigs.RAST.CDS.4220.
- CoA + Pyruvate → Acetyl-CoA + Formate in the cytosol. pyruvate formate lyase (EC 2.3.1.54), encoded by ERR1203959.contigs.RAST.CDS.3268 or (ERR1203959.contigs.RAST.CDS.2492 or ERR1203959.contigs.RAST.CDS.3269).
- Acetyl-CoA + Carboxybiotin-carboxyl-carrier protein → Holocarboxylase (biotin covalent bound to Lys residue of apoC) + Malonyl-CoA in the cytosol. Acetyl-CoA:carbon-dioxide ligase (ADP-forming) (EC 6.4.1.2), encoded by (ERR1203959.contigs.RAST.CDS.1477 or ERR1203959.contigs.RAST.CDS.1616) and (ERR1203959.contigs.RAST.CDS.1477 or ERR1203959.contigs.RAST.CDS.1616).
- Acetyl-CoA + CO2 + Reduced ferredoxin ⇌ CoA + Oxidized ferredoxin + H+ + Pyruvate in the cytosol. Pyruvate-flavodoxin oxidoreductase (EC 1.2.7.-) (EC 1.2.7.1), encoded by ERR1203959.contigs.RAST.CDS.4411.
- H2O + Pyruvate + Ubiquinone-8 → Acetate + CO2 + Ubiquinol-8 in the cytosol. pyruvate oxidase (EC 1.2.2.2), encoded by ERR1203959.contigs.RAST.CDS.4331.
- Acetate + ATP ⇌ Acetyl phosphate + ADP in the cytosol. acetate kinase (EC 2.7.2.1), encoded by ERR1203959.contigs.RAST.CDS.3078.
- Acetyl-CoA + phosphate ⇌ Acetyl phosphate + CoA in the cytosol. phosphotransacetylase (EC 2.3.1.8), encoded by ERR1203959.contigs.RAST.CDS.3079.
- D-lactate + Ubiquinone-8 → Pyruvate + Ubiquinol-8 in the cytosol. D-lactate dehydrogenase (EC 1.1.2.4), encoded by ERR1203959.contigs.RAST.CDS.4220.
- L-malate + NADP+ → CO2 + NADPH + Pyruvate in the cytosol. Malic Enzyme (NADP) (EC 1.1.1.40), encoded by ERR1203959.contigs.RAST.CDS.1693.
- Dihydroxyacetone phosphate → methylglyoxal + phosphate in the cytosol. Methylglyoxal Synthase (EC 4.2.3.3), encoded by ERR1203959.contigs.RAST.CDS.448.
- Reduced glutathione + methylglyoxal → (R)-S-lactoylglutathionate(1-) in the cytosol. Lactoylglutathione Lyase (EC 4.4.1.5), encoded by ERR1203959.contigs.RAST.CDS.4225.

Genes: ERR1203959.contigs.RAST.CDS.1477, ERR1203959.contigs.RAST.CDS.1616, ERR1203959.contigs.RAST.CDS.3078, ERR1203959.contigs.RAST.CDS.4080, ERR1203959.contigs.RAST.CDS.802, ERR1203959.contigs.RAST.CDS.399, ERR1203959.contigs.RAST.CDS.4220, ERR1203959.contigs.RAST.CDS.4225, ERR1203959.contigs.RAST.CDS.1693, ERR1203959.contigs.RAST.CDS.448, ERR1203959.contigs.RAST.CDS.3268, ERR1203959.contigs.RAST.CDS.2492, ERR1203959.contigs.RAST.CDS.3269, ERR1203959.contigs.RAST.CDS.4411, ERR1203959.contigs.RAST.CDS.4331, ERR1203959.contigs.RAST.CDS.3079